Organism: Oryza brachyantha
Source: MapMan bin assignment (PLAZA 5.0)

Genes assigned to this bin (1):
- LOC102702711 (protein HASTY 1)

MapMan bin: RNA processing > mRNA silencing > miRNA pathway > miRNA nuclear export factor (HASTY)
Identifier: 16.9.2.5
Parent bin: RNA processing > mRNA silencing > miRNA pathway
